UDP-alpha-D-xylose biosynthesis in Dysgonomonas hofstadii

Class: Nucleotide-sugar biosynthesis. Proteins placed by automatic annotation (unreviewed entries).

Other members. Genes: GGR21_002170 (A0A840CQA2)
